# Valine, leucine and isoleucine biosynthesis - Sphingomonas psychrotolerans
KEGG pathway sphc00290
Organism: Sphingomonas psychrotolerans (Prokaryotes > Bacteria > Alphaproteobacteria > Sphingomonas)
The steps and any description are KEGG's general ones. This genome's genes are matched to them by orthology.
Class: Metabolism > Amino acid metabolism

## Valine/isoleucine biosynthesis, pyruvate => valine / 2-oxobutanoate => isoleucine (module M00019, complete in this genome)
Step 1: Pyruvate => (S)-2-Acetolactate. (S)-2-Acetolactate + CO2 <=> 2 Pyruvate (R00226, EC 2.2.1.6). Catalysed by acetolactate synthase I/II/III large subunit: CVN68_01045, CVN68_01805, CVN68_20985; acetolactate synthase I/III small subunit: CVN68_01040.
Step 2: (S)-2-Acetolactate <=> 3-Hydroxy-3-methyl-2-oxobutanoic acid (R05071, EC 1.1.1.86). Catalysed by ketol-acid reductoisomerase: CVN68_01035.
Step 3: 3-Hydroxy-3-methyl-2-oxobutanoic acid <=> (R)-2,3-Dihydroxy-3-methylbutanoate. (R)-2,3-Dihydroxy-3-methylbutanoate + NADP+ <=> 3-Hydroxy-3-methyl-2-oxobutanoic acid + NADPH + H+ (R04440, EC 1.1.1.86). Catalysed by ketol-acid reductoisomerase: CVN68_01035.
Alternative to steps 2-3: (S)-2-Acetolactate => (R)-2,3-Dihydroxy-3-methylbutanoate. (R)-2,3-Dihydroxy-3-methylbutanoate + NADP+ <=> (S)-2-Acetolactate + NADPH + H+ (R04439, EC 1.1.1.86). Catalysed by ketol-acid reductoisomerase: CVN68_01035.
Step 4: (R)-2,3-Dihydroxy-3-methylbutanoate => 3-Methyl-2-oxobutanoic acid. (R)-2,3-Dihydroxy-3-methylbutanoate <=> 3-Methyl-2-oxobutanoic acid + H2O (R04441, EC 4.2.1.9). Catalysed by dihydroxy-acid dehydratase: ilvD (CVN68_03905).
Step 5: 3-Methyl-2-oxobutanoic acid => L-Valine. L-Valine + 2-Oxoglutarate <=> 3-Methyl-2-oxobutanoic acid + L-Glutamate (R01214, EC 2.6.1.42). Catalysed by branched-chain amino acid aminotransferase: CVN68_20325.
Step 6: New starting compound: 2-Oxobutanoate => (S)-2-Aceto-2-hydroxybutanoate. Pyruvate + 2-Oxobutanoate <=> (S)-2-Aceto-2-hydroxybutanoate + CO2 (R08648, EC 2.2.1.6). Catalysed by acetolactate synthase I/II/III large subunit: CVN68_01045, CVN68_01805, CVN68_20985; acetolactate synthase I/III small subunit: CVN68_01040.
Step 7: (S)-2-Aceto-2-hydroxybutanoate <=> (R)-3-Hydroxy-3-methyl-2-oxopentanoate (R05069, EC 1.1.1.86). Catalysed by ketol-acid reductoisomerase: CVN68_01035.
Step 8: (R)-3-Hydroxy-3-methyl-2-oxopentanoate <=> (R)-2,3-Dihydroxy-3-methylpentanoate. (R)-2,3-Dihydroxy-3-methylpentanoate + NADP+ <=> (R)-3-Hydroxy-3-methyl-2-oxopentanoate + NADPH + H+ (R05068, EC 1.1.1.86). Catalysed by ketol-acid reductoisomerase: CVN68_01035.
Step 9: (R)-2,3-Dihydroxy-3-methylpentanoate => (S)-3-Methyl-2-oxopentanoic acid. (R)-2,3-Dihydroxy-3-methylpentanoate <=> (S)-3-Methyl-2-oxopentanoic acid + H2O (R05070, EC 4.2.1.9). Catalysed by dihydroxy-acid dehydratase: ilvD.
Step 10: (S)-3-Methyl-2-oxopentanoic acid => L-Isoleucine. L-Isoleucine + 2-Oxoglutarate <=> (S)-3-Methyl-2-oxopentanoic acid + L-Glutamate (R02199, EC 2.6.1.42). Catalysed by branched-chain amino acid aminotransferase: CVN68_20325.

## Leucine biosynthesis, 2-oxoisovalerate => 2-oxoisocaproate (module M00432, complete in this genome)
Step 1: 3-Methyl-2-oxobutanoic acid + Acetyl-CoA => alpha-Isopropylmalate. alpha-Isopropylmalate + CoA <=> Acetyl-CoA + 3-Methyl-2-oxobutanoic acid + H2O (R01213, EC 2.3.3.13). Catalysed by 2-isopropylmalate synthase: leuA (CVN68_00990).
Step 2: alpha-Isopropylmalate <=> (2R,3S)-3-Isopropylmalate. alpha-Isopropylmalate <=> 2-Isopropylmaleate + H2O (R03968, EC 4.2.1.33). Catalysed by 3-isopropylmalate/(R)-2-methylmalate dehydratase large subunit: leuC (CVN68_21030); 3-isopropylmalate/(R)-2-methylmalate dehydratase small subunit: leuD (CVN68_21035). Then: (2R,3S)-3-Isopropylmalate <=> 2-Isopropylmaleate + H2O (R04001, EC 4.2.1.33). Catalysed by 3-isopropylmalate/(R)-2-methylmalate dehydratase large subunit: leuC; 3-isopropylmalate/(R)-2-methylmalate dehydratase small subunit: leuD.
Step 3: (2R,3S)-3-Isopropylmalate => 4-Methyl-2-oxopentanoate. (2R,3S)-3-Isopropylmalate + NAD+ <=> (2S)-2-Isopropyl-3-oxosuccinate + NADH + H+ (R04426, EC 1.1.1.85). Catalysed by 3-isopropylmalate dehydrogenase: leuB (CVN68_10345). Then: 4-Methyl-2-oxopentanoate + CO2 <=> (2S)-2-Isopropyl-3-oxosuccinate (R01652). Non-enzymatic.

## Isoleucine biosynthesis, pyruvate => 2-oxobutanoate (module M00535, partly present)
Step 1: Pyruvate => (R)-2-Methylmalate. Reaction R07399. No gene is listed for this step.
Step 2: (R)-2-Methylmalate => 2-Methylmaleate. (R)-2-Methylmalate <=> 2-Methylmaleate + H2O (R03896, EC 4.2.1.35). Catalysed by 3-isopropylmalate/(R)-2-methylmalate dehydratase large subunit: leuC; 3-isopropylmalate/(R)-2-methylmalate dehydratase small subunit: leuD.
Step 3: 2-Methylmaleate => D-erythro-3-Methylmalate. 2-Methylmaleate + H2O <=> D-erythro-3-Methylmalate (R03898, EC 4.2.1.35). Catalysed by 3-isopropylmalate/(R)-2-methylmalate dehydratase large subunit: leuC; 3-isopropylmalate/(R)-2-methylmalate dehydratase small subunit: leuD.
Step 4: D-erythro-3-Methylmalate => 2-Oxobutanoate. 2-Oxobutanoate + CO2 + NADH + H+ <=> D-erythro-3-Methylmalate + NAD+ (R00994, EC 1.1.1.85). Catalysed by 3-isopropylmalate dehydrogenase: leuB.

## Further reactions
L-Threonine => 2-Oxobutanoate. L-Threonine <=> 2-Oxobutanoate + Ammonia (R00996, EC 4.3.1.19). Catalysed by threonine dehydratase: CVN68_07290, CVN68_20520.
3-Methyl-2-oxobutanoic acid => L-Valine. L-Valine + H2O + NAD+ <=> 3-Methyl-2-oxobutanoic acid + Ammonia + NADH + H+ (R01434, EC 1.4.1.9). Catalysed by leucine dehydrogenase: CVN68_01330.
(S)-3-Methyl-2-oxopentanoic acid => L-Isoleucine. L-Isoleucine + NAD+ + H2O <=> (S)-3-Methyl-2-oxopentanoic acid + Ammonia + NADH + H+ (R02196, EC 1.4.1.9). Catalysed by leucine dehydrogenase: CVN68_01330.
L-Leucine <=> 4-Methyl-2-oxopentanoate. L-Leucine + H2O + NAD+ <=> 4-Methyl-2-oxopentanoate + Ammonia + NADH + H+ (R01088, EC 1.4.1.9). Catalysed by leucine dehydrogenase: CVN68_01330.
L-Leucine <=> 4-Methyl-2-oxopentanoate. L-Leucine + 2-Oxoglutarate <=> 4-Methyl-2-oxopentanoate + L-Glutamate (R01090, EC 2.6.1.42). Catalysed by branched-chain amino acid aminotransferase: CVN68_20325.

## Modules complete in this genome
Valine/isoleucine biosynthesis, pyruvate => valine / 2-oxobutanoate => isoleucine (M00019)
Isoleucine biosynthesis, threonine => 2-oxobutanoate => isoleucine (M00570)
Leucine biosynthesis, 2-oxoisovalerate => 2-oxoisocaproate (M00432)
